FMN biosynthesis in Syntrophus gentianae

Class: Cofactor biosynthesis. Proteins placed by automatic annotation (unreviewed entries).

Sub-pathway: FMN from riboflavin (ATP route)
Step 1 of 1: riboflavin kinase (EC 2.7.1.26); FAD synthase (EC 2.7.7.2). Genes: SAMN04489760_106160 (A0A1H7WIH0)
  riboflavin + ATP = FMN + ADP + H(+) [RHEA:14357]
  FMN + ATP + H(+) = FAD + diphosphate [RHEA:17237]
